PlantSEED subsystem: Phylloquinone biosynthesis

Organism: Sorghum bicolor. PlantSEED functional roles with their genes and reactions; genes were assigned by protein similarity to curated Arabidopsis enzymes.

Isochorismate synthase (EC 5.4.4.2)
  genes: Sobic.002G180400
  Chorismate <=> Isochorismate
2-succinyl-5-enolpyruvyl-6-hydroxy-3-cyclohexene-1-carboxylic-acid synthase (EC 2.2.1.9)
  genes: Sobic.004G193800
  2-Oxoglutarate + H+ + Isochorismate <=> CO2 + 2-Succinyl-5-enolpyruvyl-6-hydroxy-3-cyclohexene-1-carboxylate
2-succinyl-6-hydroxy-2,4-cyclohexadiene-1-carboxylate synthase (EC 4.2.99.20)
  genes: Sobic.004G193800
  2-Succinyl-5-enolpyruvyl-6-hydroxy-3-cyclohexene-1-carboxylate => Pyruvate + SHCHC
O-succinylbenzoate synthase (EC 4.2.1.113)
  genes: Sobic.004G193800
  SHCHC => H2O + Succinylbenzoate
O-succinylbenzoic acid--CoA ligase (EC 6.2.1.26)
  genes: Sobic.007G029300
  ATP + CoA + Succinylbenzoate <=> ADP + Phosphate + Succinylbenzoyl-CoA
Naphthoate synthase (EC 4.1.3.36)
  genes: Sobic.004G044200
  H+ + Succinylbenzoyl-CoA => H2O + 1,4-Dihydroxy-2-naphthoyl-CoA
1,4-dihydroxy-2-naphthoyl-CoA hydrolase (EC 3.1.2.28), plant type
  genes: Sobic.001G131400, Sobic.008G190900
  H2O + 1,4-Dihydroxy-2-naphthoyl-CoA => CoA + H+ + 1-4-Dihydroxy-2-naphthoate
1,4-dihydroxy-2-naphthoate polyprenyltransferase (EC 2.5.1.74)
  genes: Sobic.001G475600
  H+ + 1-4-Dihydroxy-2-naphthoate + Phytyl diphosphate => CO2 + PPi + 3-phytyl-1,4-naphtoquinol
2-heptaprenyl-1,4-naphthoquinone methyltransferase MenG of phylloquinone biosynthesis (EC 2.1.1.-)
  genes: Sobic.006G140900
  S-Adenosyl-L-methionine + 3-phytyl-1,4-naphtoquinol <=> S-Adenosyl-homocysteine + H+ + Phytonadiol
Geranylgeranyl pyrophosphate synthetase (EC 2.5.1.29)
  genes: Sobic.002G353300, Sobic.004G287300
  Isopentenyldiphosphate + Farnesyldiphosphate => PPi + Geranylgeranyl diphosphate
Geranylgeranyl diphosphate reductase (EC 1.3.1.83)
  genes: Sobic.004G238500
  NADPH + H+ + Tetrahydrogeranylgeranyl diphosphate => NADP + Phytyl diphosphate
  NADPH + H+ + Dihydrogeranylgeranyl diphosphate => NADP + Tetrahydrogeranylgeranyl diphosphate
  NADPH + H+ + Geranylgeranyl diphosphate => NADP + Dihydrogeranylgeranyl diphosphate
  NADPH + H+ + GG-chl a <=> NADP + dihydroGG-chl a
  NADPH + 2 H+ + tetrahydroGG-chl a <=> NADP + Chlorophyll a
  NADPH + H+ + dihydroGG-chl a <=> NADP + tetrahydroGG-chl a
2-Carboxy-1,4-naphthoquinone phytyltransferase (EC 2.5.1.130)
  genes: Sobic.001G475600
  H+ + Phytyl diphosphate + 1,4-diketo-2-naphthoate => CO2 + PPi + Demethylphylloquinone
Demethylphylloquinone methyltransferase (EC 2.1.1.329)
  genes: Sobic.006G140900
  S-Adenosyl-L-methionine + Demethylphylloquinone <=> S-Adenosyl-homocysteine + H+ + Vitamin K1

Class: Cofactors

MetaCyc pathways covered: phylloquinol biosynthesis; phytyl diphosphate biosynthesis